L-leucine biosynthesis in Weissella soli

Class: Amino-acid biosynthesis. Proteins placed by automatic annotation (unreviewed entries).

Sub-pathway: L-leucine from 3-methyl-2-oxobutanoate
Step 4 of 4: branched-chain-amino-acid transaminase (EC 2.6.1.42). Genes: DFP99_1194 (A0A288QCG1)
  L-isoleucine + 2-oxoglutarate = (S)-3-methyl-2-oxopentanoate + L-glutamate [RHEA:24801]
  L-valine + 2-oxoglutarate = 3-methyl-2-oxobutanoate + L-glutamate [RHEA:24813]
  L-leucine + 2-oxoglutarate = 4-methyl-2-oxopentanoate + L-glutamate [RHEA:18321]
